One subsystem of EMBL GEMs Aquabacterium parvum B6, a genome-scale metabolic model of Aquabacterium parvum B6: 58 reactions and 41 genes.
The model file names no subsystems; reactions are grouped by the subsystem or pathway that their identifiers have in BiGG, VMH, KEGG or MetaCyc, so a group may be only a fragment of its pathway.

1. Acyl-CoA dehydrogenase (butanoyl-CoA), EC 1.3.99.3
   Butanoyl-CoA + FAD ⇌ Crotonoyl-CoA + FADH2  (cytosol)
   Genes: WP_058086339.1 or WP_058086340.1 or WP_058086762.1 or WP_058087056.1 or WP_058087103.1 or WP_058087783.1 or WP_058088306.1 or WP_058088743.1

2. 3-hydroxyacyl-CoA dehydratase (3-hydroxybutanoyl-CoA), EC 4.2.1.55
   (S)-3-Hydroxybutanoyl-CoA ⇌ Crotonoyl-CoA + H2O  (cytosol)
   Genes: WP_058086761.1 or WP_058088428.1 or WP_058089364.1

3. Acyl-CoA dehydrogenase (hexanoyl-CoA), EC 1.3.99.3
   FAD + Hexanoyl-CoA (n-C6:0CoA) ⇌ FADH2 + Trans-Hex-2-enoyl-CoA  (cytosol)
   Genes: WP_058086339.1 or WP_058086340.1 or WP_058086762.1 or WP_058087056.1 or WP_058087103.1 or WP_058087783.1 or WP_058088306.1 or WP_058088743.1

4. 3-hydroxyacyl-CoA dehydratase (3-hydroxyhexanoyl-CoA), EC 4.2.1.74
   (S)-3-Hydroxyhexanoyl-CoA ⇌ H2O + Trans-Hex-2-enoyl-CoA  (cytosol)
   Genes: WP_058086761.1 or WP_058088428.1

5. Acyl-CoA dehydrogenase (octanoyl-CoA), EC 1.3.99.3
   FAD + Octanoyl-CoA (n-C8:0CoA) ⇌ FADH2 + Trans-Oct-2-enoyl-CoA  (cytosol)
   Genes: WP_058086339.1 or WP_058086340.1 or WP_058087056.1 or WP_058087103.1 or WP_058087783.1 or WP_058088306.1 or WP_058088743.1

6. 3-hydroxyacyl-CoA dehydratase (3-hydroxyoctanoyl-CoA), EC 4.2.1.74
   (S)-3-Hydroxyoctanoyl-CoA ⇌ H2O + Trans-Oct-2-enoyl-CoA  (cytosol)
   Genes: WP_058086761.1 or WP_058088428.1

7. Acyl-CoA dehydrogenase (dodecanoyl-CoA), EC 1.3.99.3
   Dodecanoyl-CoA (n-C12:0CoA) + FAD → Trans-Dodec-2-enoyl-CoA + FADH2  (cytosol)
   Genes: WP_058086339.1 or WP_058086340.1 or WP_058087056.1 or WP_058087103.1 or WP_058087783.1 or WP_058088306.1 or WP_058088743.1

8. 3-hydroxyacyl-CoA dehydratase (3-hydroxydodecanoyl-CoA), EC 4.2.1.74
   (S)-3-Hydroxydodecanoyl-CoA ⇌ Trans-Dodec-2-enoyl-CoA + H2O  (cytosol)
   Genes: WP_058086761.1 or WP_058088428.1

9. Acyl-CoA dehydrogenase (tetradecanoyl-CoA), EC 1.3.99.3
   FAD + Tetradecanoyl-CoA (n-C14:0CoA) ⇌ FADH2 + Trans-Tetradec-2-enoyl-CoA  (cytosol)
   Genes: WP_058086339.1 or WP_058086340.1 or WP_058087056.1 or WP_058087103.1 or WP_058087783.1 or WP_058088306.1 or WP_058088743.1

10. 3-cis-2-trans-enoyl-CoA isomerase, EC 5.3.3.8
   Tetradecenoyl-CoA (n-C14:1CoA) ⇌ Trans-Tetradec-2-enoyl-CoA  (cytosol)
   Genes: WP_058086761.1 or WP_058088428.1 or WP_083505925.1

11. 3-hydroxyacyl-CoA dehydratase (3-hydroxytetradecanoyl-CoA), EC 4.2.1.74
   (S)-3-Hydroxytetradecanoyl-CoA ⇌ H2O + Trans-Tetradec-2-enoyl-CoA  (cytosol)
   Genes: WP_058086761.1 or WP_058088428.1

12. Acyl-CoA dehydrogenase (octadecanoyl-CoA)
   FAD + Stearoyl-CoA (n-C18:0CoA) ⇌ FADH2 + Trans-Octadec-2-enoyl-CoA  (cytosol)
   Genes: WP_058086339.1 or WP_058086340.1 or WP_058087056.1 or WP_058087103.1 or WP_058087783.1 or WP_058088306.1 or WP_058088743.1

13. 3-cis-2-trans-enoyl-CoA isomerase, EC 5.3.3.8
   Octadecenoyl-CoA (n-C18:1CoA) ⇌ Trans-Octadec-2-enoyl-CoA  (cytosol)
   Genes: WP_058086761.1 or WP_058088428.1 or WP_083505925.1

14. 3-hydroxyacyl-CoA dehydratase (3-hydroxyoctadecanoyl-CoA), EC 4.2.1.134
   (S)-3-Hydroxyoctadecanoyl-CoA ⇌ H2O + Trans-Octadec-2-enoyl-CoA  (cytosol)
   Genes: WP_058086761.1 or WP_058088428.1

15. 3-cis-2-trans-enoyl-CoA isomerase, EC 5.3.3.8
   Hexadecenoyl-CoA (n-C16:1CoA) ⇌ Trans-Hexadec-2-enoyl-CoA  (cytosol)
   Genes: WP_058086761.1 or WP_058088428.1 or WP_083505925.1

16. Acyl-CoA dehydrogenase (hexadecanoyl-CoA), EC 1.3.99.3
   FAD + Palmitoyl-CoA (n-C16:0CoA) ⇌ FADH2 + Trans-Hexadec-2-enoyl-CoA  (cytosol)
   Genes: WP_058086339.1 or WP_058086340.1 or WP_058087056.1 or WP_058087103.1 or WP_058087783.1 or WP_058088306.1 or WP_058088743.1

17. 3-hydroxyacyl-CoA dehydratase (3-hydroxyhexadecanoyl-CoA), EC 4.2.1.74
   (S)-3-Hydroxyhexadecanoyl-CoA ⇌ H2O + Trans-Hexadec-2-enoyl-CoA  (cytosol)
   Genes: WP_058086761.1 or WP_058088428.1

18. 3-hydroxyacyl-CoA dehydrogenase (acetoacetyl-CoA), EC 1.1.1.35
   (S)-3-Hydroxybutanoyl-CoA + NAD+ → Acetoacetyl-CoA + H+ + NADH  (cytosol)
   Genes: WP_058086764.1 or WP_058089364.1 or WP_083505925.1

19. Acetyl-CoA C-acetyltransferase, EC 2.3.1.9
   2 Acetyl-CoA ⇌ Acetoacetyl-CoA + CoA  (cytosol)
   Genes: WP_058086010.1 or WP_058086341.1 or WP_058087719.1 or WP_058087830.1 or WP_058088308.1 or WP_058088688.1 or WP_058088751.1

20. 3-ketoacyl-CoA thiolase, EC 2.3.1.9
   Acetoacetyl-CoA + CoA → 2 Acetyl-CoA  (cytosol)
   Genes: WP_058086010.1 or WP_058086763.1 or WP_058087719.1

21. Acetyl-CoA C-acyltransferase (butanoyl-CoA) (r), EC 2.3.1.9
   Acetyl-CoA + Butanoyl-CoA ⇌ 3-Oxohexanoyl-CoA + CoA  (cytosol)
   Genes: WP_058086010.1 or WP_058087719.1 or WP_058087830.1 or WP_058088308.1 or WP_058088751.1

22. 3-hydroxyacyl-CoA dehydrogenase (3-oxohexanoyl-CoA), EC 1.1.1.35
   3-Oxohexanoyl-CoA + H+ + NADH ⇌ (S)-3-Hydroxyhexanoyl-CoA + NAD+  (cytosol)
   Genes: WP_058088307.1

23. 3-hydroxyacyl-CoA dehydrogenase (3-oxohexanoyl-CoA), EC 1.1.1.35
   (S)-3-Hydroxyhexanoyl-CoA + NAD+ → 3-Oxohexanoyl-CoA + H+ + NADH  (cytosol)
   Genes: WP_058086764.1 or WP_083505925.1

24. Acetyl-CoA C-acyltransferase (hexanoyl-CoA) (r), EC 2.3.1.9
   Acetyl-CoA + Hexanoyl-CoA (n-C6:0CoA) ⇌ 3-Oxooctanoyl-CoA + CoA  (cytosol)
   Genes: WP_058086010.1 or WP_058087719.1 or WP_058087830.1 or WP_058088308.1 or WP_058088751.1

25. 3-hydroxyacyl-CoA dehydrogenase (3-oxooctanoyl-CoA), EC 1.1.1.35
   3-Oxooctanoyl-CoA + H+ + NADH ⇌ (S)-3-Hydroxyoctanoyl-CoA + NAD+  (cytosol)
   Genes: WP_058088307.1

26. 3-hydroxyacyl-CoA dehydrogenase (3-oxooctanoyl-CoA), EC 1.1.1.35
   (S)-3-Hydroxyoctanoyl-CoA + NAD+ → 3-Oxooctanoyl-CoA + H+ + NADH  (cytosol)
   Genes: WP_058086764.1 or WP_083505925.1

27. Acetyl-CoA C-acyltransferase (octanoyl-CoA) (r), EC 2.3.1.9
   Acetyl-CoA + Octanoyl-CoA (n-C8:0CoA) ⇌ 3-Oxodecanoyl-CoA + CoA  (cytosol)
   Genes: WP_058086010.1 or WP_058087719.1 or WP_058087830.1 or WP_058088308.1 or WP_058088751.1

28. 3-hydroxyacyl-CoA dehydrogenase (3-oxodecanoyl-CoA), EC 1.1.1.35
   3-Oxodecanoyl-CoA + H+ + NADH ⇌ (S)-3-Hydroxydecanoyl-CoA + NAD+  (cytosol)
   Genes: WP_058088307.1

29. 3-hydroxyacyl-CoA dehydratase (3-hydroxydecanoyl-CoA), EC 4.2.1.74
   (S)-3-Hydroxydecanoyl-CoA ⇌ Trans-Dec-2-enoyl-CoA + H2O  (cytosol)
   Genes: WP_058086761.1 or WP_058088428.1

30. Acyl-CoA dehydrogenase (decanoyl-CoA), EC 1.3.99.3
   Decanoyl-CoA (n-C10:0CoA) + FAD ⇌ Trans-Dec-2-enoyl-CoA + FADH2  (cytosol)
   Genes: WP_058086339.1 or WP_058086340.1 or WP_058087056.1 or WP_058087103.1 or WP_058087783.1 or WP_058088306.1 or WP_058088743.1

31. 3-hydroxyacyl-CoA dehydrogenase (3-oxodecanoyl-CoA), EC 1.1.1.35
   (S)-3-Hydroxydecanoyl-CoA + NAD+ → 3-Oxodecanoyl-CoA + H+ + NADH  (cytosol)
   Genes: WP_058086764.1 or WP_083505925.1

32. Acetyl-CoA C-acyltransferase (dodecanoyl-CoA) (r), EC 2.3.1.9
   Acetyl-CoA + Dodecanoyl-CoA (n-C12:0CoA) ⇌ 3-Oxotetradecanoyl-CoA + CoA  (cytosol)
   Genes: WP_058086010.1 or WP_058087719.1 or WP_058087830.1 or WP_058088308.1 or WP_058088751.1

33. 3-hydroxyacyl-CoA dehydrogenase (3-oxotetradecanoyl-CoA), EC 1.1.1.35
   3-Oxotetradecanoyl-CoA + H+ + NADH ⇌ (S)-3-Hydroxytetradecanoyl-CoA + NAD+  (cytosol)
   Genes: WP_058088307.1

34. 3-hydroxyacyl-CoA dehydrogenase (3-oxotetradecanoyl-CoA), EC 1.1.1.35
   (S)-3-Hydroxytetradecanoyl-CoA + NAD+ → 3-Oxotetradecanoyl-CoA + H+ + NADH  (cytosol)
   Genes: WP_058086764.1 or WP_083505925.1

35. Acetyl-CoA C-acyltransferase (tetradecanoyl-CoA) (r), EC 2.3.1.9
   Acetyl-CoA + Tetradecanoyl-CoA (n-C14:0CoA) ⇌ 3-Oxohexadecanoyl-CoA + CoA  (cytosol)
   Genes: WP_058086010.1 or WP_058087719.1 or WP_058087830.1 or WP_058088308.1 or WP_058088751.1

36. 3-hydroxyacyl-CoA dehydrogenase (3-oxohexadecanoyl-CoA), EC 1.1.1.35
   3-Oxohexadecanoyl-CoA + H+ + NADH ⇌ (S)-3-Hydroxyhexadecanoyl-CoA + NAD+  (cytosol)
   Genes: WP_058088307.1

37. 3-hydroxyacyl-CoA dehydrogenase (3-oxohexadecanoyl-CoA), EC 1.1.1.35
   (S)-3-Hydroxyhexadecanoyl-CoA + NAD+ → 3-Oxohexadecanoyl-CoA + H+ + NADH  (cytosol)
   Genes: WP_058086764.1 or WP_083505925.1

38. Acetyl-CoA acyltransferase (hexadecanoyl-CoA), (r)
   3-Oxooctadecanoyl-CoA + CoA ⇌ Acetyl-CoA + Palmitoyl-CoA (n-C16:0CoA)  (cytosol)
   Genes: WP_058086010.1 or WP_058087719.1 or WP_058087830.1 or WP_058088751.1

39. Acetyl-CoA carboxylase, EC 6.4.1.2
   Acetyl-CoA + ATP + Bicarbonate → ADP + H+ + Malonyl-CoA + Phosphate  (cytosol)
   Genes: WP_058086671.1 and WP_058086672.1 and WP_058087482.1 and WP_058088154.1

40. Malonyl-CoA-ACP transacylase, EC 2.3.1.86
   Acyl carrier protein + Malonyl-CoA ⇌ CoA + Malonyl-[acyl-carrier protein]  (cytosol)
   Genes: WP_058086218.1 or WP_058088257.1 or (WP_058086216.1 and WP_058086218.1)

41. Fatty acid biosynthesis (n-C12:0)
   Acetoacetyl-ACP + 14 H+ + 4 Malonyl-[acyl-carrier protein] + 10 NADPH → 4 Acyl carrier protein + 4 CO2 + Dodecanoyl-ACP (n-C12:0ACP) + 5 H2O + 10 NADP+  (cytosol)
   Genes: WP_058086062.1 and WP_058086168.1 and WP_058086215.1 and WP_058086217.1

42. Acetyl-CoA ACP transacylase, EC 2.3.1.86
   Acyl carrier protein + Acetyl-CoA ⇌ Acetyl-ACP + CoA  (cytosol)
   Genes: WP_058086215.1 or WP_058087243.1 or WP_058087889.1 or WP_058088637.1 or WP_083505749.1 or (WP_058086216.1 and WP_083505749.1)

43. Beta-ketoacyl-ACP synthase, EC 2.3.1.86
   Acetyl-ACP + H+ + Malonyl-[acyl-carrier protein] → Acyl carrier protein + Acetoacetyl-ACP + CO2  (cytosol)
   Genes: WP_058086215.1 or WP_058087243.1 or WP_058087889.1 or WP_058088377.1 or WP_058088637.1

44. Fatty acid biosynthesis (n-C14:0)
   Acetoacetyl-ACP + 17 H+ + 5 Malonyl-[acyl-carrier protein] + 12 NADPH → 5 Acyl carrier protein + 5 CO2 + 6 H2O + Myristoyl-ACP (n-C14:0ACP) + 12 NADP+  (cytosol)
   Genes: WP_058086062.1 and WP_058086168.1 and WP_058086215.1 and WP_058086217.1

45. Phosphatidic acid synthase (Ecoli)
   Glycerol 3-phosphate + 0.14 Cis-hexadec-9-enoyl-[acyl-carrier protein] (n-C16:1) + 0.04 Myristoyl-ACP (n-C14:0ACP) + Cis-octadec-11-enoyl-[acyl-carrier protein] (n-C18:1) + 0.72 Palmitoyl-ACP (n-C16:0ACP) + 0.1 Cis-tetradec-7-enoyl-[acyl-carrier protein] (n-C14:1) → 2 Acyl carrier protein + 0.02 Phosphatidate (E.coli)  (cytosol)

46. CDP-Diacylglycerol synthetase (Ecoli)
   CTP + H+ + 0.02 Phosphatidate (E.coli) ⇌ Diphosphate + 0.02 CDPdiacylglycerol (E coli)  (cytosol)

47. Phosphatidylglycerol synthase (Ecoli)
   Glycerol 3-phosphate + 0.02 CDPdiacylglycerol (E coli) ⇌ CMP + H+ + 0.02 Phosphatidylglycerophosphate (Ecoli)  (cytosol)
   Genes: WP_058087761.1

48. Phosphatidylglycerol phosphate phosphatase (Ecoli), EC 3.1.3.27
   H2O + 0.02 Phosphatidylglycerophosphate (Ecoli) → Phosphate + 0.02 Phosphatidylglycerol (Ecoli)  (cytosol)
   Genes: WP_058086796.1

49. Phosphatidylserine syntase (Ecoli)
   L-Serine + 0.02 CDPdiacylglycerol (E coli) ⇌ CMP + H+ + 0.02 Phosphatidylserine (Ecoli)  (cytosol)

50. Phosphatidylserine decarboxylase (Ecoli), EC 4.1.1.65
   H+ + 0.02 Phosphatidylserine (Ecoli) → CO2 + 0.02 Phosphatidylethanolamine (ecoli)  (cytosol)
   Genes: WP_058087787.1

51. Fatty acid biosynthesis (n-C16:0)
   Acetoacetyl-ACP + 20 H+ + 6 Malonyl-[acyl-carrier protein] + 14 NADPH → 6 Acyl carrier protein + 6 CO2 + 7 H2O + 14 NADP+ + Palmitoyl-ACP (n-C16:0ACP)  (cytosol)
   Genes: WP_058086062.1 and WP_058086168.1 and WP_058086215.1 and WP_058086217.1

52. 3-hydroxy-myristoyl-ACP synthesis
   Dodecanoyl-ACP (n-C12:0ACP) + 2 H+ + Malonyl-[acyl-carrier protein] + NADPH → (R)-3-Hydroxytetradecanoyl-[acyl-carrier protein] + Acyl carrier protein + CO2 + NADP+  (cytosol)
   Genes: WP_058086215.1 and WP_058086217.1

53. Beta-ketoacyl-ACP synthase (2), EC 2.3.1.180
   Acetyl-CoA + H+ + Malonyl-[acyl-carrier protein] → Acetoacetyl-ACP + CO2 + CoA  (cytosol)
   Genes: WP_058086215.1 or WP_058087243.1 or WP_058087889.1 or WP_058088637.1 or WP_083505749.1

54. Malonyl-ACP decarboxylase, EC 4.1.1.87
   H+ + Malonyl-[acyl-carrier protein] → Acetyl-ACP + CO2  (cytosol)
   Genes: WP_058086215.1 or WP_058087243.1 or WP_058087889.1 or WP_058088377.1 or WP_058088637.1

55. 3-hydroxyacyl-CoA dehydrogenase (3-oxooctadecanoyl-CoA), EC 1.1.1.35
   (S)-3-Hydroxyoctadecanoyl-CoA + NAD+ → 3-Oxooctadecanoyl-CoA + H+ + NADH  (cytosol)
   Genes: WP_083505925.1

56. Acetyl-CoA C-acyltransferase (decanoyl-CoA) (r), EC 2.3.1.9
   3-Oxododecanoyl-CoA + CoA → Acetyl-CoA + Decanoyl-CoA (n-C10:0CoA)  (cytosol)
   Genes: WP_058086010.1 or WP_058087719.1 or WP_058087830.1 or WP_058088308.1 or WP_058088751.1

57. 3-hydroxyacyl-CoA dehydrogenase (3-oxododecanoyl-CoA), EC 1.1.1.35
   3-Oxododecanoyl-CoA + H+ + NADH ⇌ (S)-3-Hydroxydodecanoyl-CoA + NAD+  (cytosol)
   Genes: WP_058088307.1

58. 3-hydroxyacyl-CoA dehydrogenase (3-oxododecanoyl-CoA), EC 1.1.1.35
   (S)-3-Hydroxydodecanoyl-CoA + NAD+ → 3-Oxododecanoyl-CoA + H+ + NADH  (cytosol)
   Genes: WP_058086764.1 or WP_083505925.1

Genes: WP_058086010.1, WP_058086341.1, WP_058087719.1, WP_058087830.1, WP_058088308.1, WP_058088688.1, WP_058088751.1, WP_058086671.1, WP_058086672.1, WP_058087482.1, WP_058088154.1, WP_058086339.1, WP_058086340.1, WP_058086762.1, WP_058087056.1, WP_058087103.1, WP_058087783.1, WP_058088306.1, WP_058088743.1, WP_058086215.1, WP_058087243.1, WP_058087889.1, WP_058088637.1, WP_083505749.1, WP_058086216.1, WP_058086062.1, WP_058086168.1, WP_058086217.1, WP_058086761.1, WP_058088428.1, WP_083505925.1, WP_058089364.1, WP_058086764.1, WP_058088307.1, WP_058088377.1, WP_058086763.1, WP_058086218.1, WP_058088257.1, WP_058086796.1, WP_058087761.1, WP_058087787.1

Subsystem: Membrane Lipid Metabolism